Glycine, serine and threonine metabolism - Moellerella wisconsensis
KEGG pathway mwi00260
Organism: Moellerella wisconsensis (Prokaryotes > Bacteria > Enterobacteria > Moellerella)
The steps and any description are KEGG's general ones. This genome's genes are matched to them by orthology.
Class: Metabolism > Amino acid metabolism

Serine is derived from 3-phospho-D-glycerate, an intermediate of glycolysis, and glycine is derived from serine. Threonine is an essential amino acid, which animals cannot synthesize. In bacteria and plants, threonine is derived from aspartate.

## Threonine biosynthesis, aspartate => homoserine => threonine (module M00018, complete in this genome)
1) L-Aspartate => 4-Phospho-L-aspartate. ATP + L-Aspartate <=> ADP + 4-Phospho-L-aspartate (R00480, EC 2.7.2.4). Catalysed by aspartate kinase: lysC (MNY66_14070); bifunctional aspartokinase / homoserine dehydrogenase 1: thrA (MNY66_13270); bifunctional aspartokinase / homoserine dehydrogenase 2: MNY66_15320.
2) 4-Phospho-L-aspartate => L-Aspartate 4-semialdehyde. L-Aspartate 4-semialdehyde + Orthophosphate + NADP+ <=> 4-Phospho-L-aspartate + NADPH + H+ (R02291, EC 1.2.1.11). Catalysed by aspartate-semialdehyde dehydrogenase: asd (MNY66_00040).
3) L-Aspartate 4-semialdehyde <=> L-Homoserine. L-Homoserine + NAD+ <=> L-Aspartate 4-semialdehyde + NADH + H+ (R01773, EC 1.1.1.3). Catalysed by bifunctional aspartokinase / homoserine dehydrogenase 1: thrA; bifunctional aspartokinase / homoserine dehydrogenase 2: MNY66_15320. Alternatively: L-Homoserine + NADP+ <=> L-Aspartate 4-semialdehyde + NADPH + H+ (R01775, EC 1.1.1.3). Catalysed by bifunctional aspartokinase / homoserine dehydrogenase 1: thrA; bifunctional aspartokinase / homoserine dehydrogenase 2: MNY66_15320.
4) L-Homoserine => O-Phospho-L-homoserine. ATP + L-Homoserine <=> ADP + O-Phospho-L-homoserine (R01771, EC 2.7.1.39). Catalysed by homoserine kinase: thrB (MNY66_13265).
5) O-Phospho-L-homoserine => L-Threonine. O-Phospho-L-homoserine + H2O <=> L-Threonine + Orthophosphate (R01466, EC 4.2.3.1). Catalysed by threonine synthase: thrC (MNY66_13260).

## Serine biosynthesis, glycerate-3P => serine (module M00020, complete in this genome)
1) 3-Phospho-D-glycerate <=> 3-Phosphonooxypyruvate. 3-Phospho-D-glycerate + NAD+ <=> 3-Phosphonooxypyruvate + NADH + H+ (R01513, EC 1.1.1.95). Catalysed by D-3-phosphoglycerate dehydrogenase / 2-oxoglutarate reductase: serA (MNY66_11090).
2) 3-Phosphonooxypyruvate <=> O-Phospho-L-serine. O-Phospho-L-serine + 2-Oxoglutarate <=> 3-Phosphonooxypyruvate + L-Glutamate (R04173, EC 2.6.1.52). Catalysed by phosphoserine aminotransferase: serC (MNY66_04985).
3) O-Phospho-L-serine => L-Serine. O-Phospho-L-serine + H2O <=> L-Serine + Orthophosphate (R00582, EC 3.1.3.3). Catalysed by phosphoserine phosphatase: serB (MNY66_13325).

## Betaine biosynthesis, choline => betaine (module M00555, complete in this genome)
1) Choline => Betaine aldehyde. Choline + Acceptor <=> Betaine aldehyde + Reduced acceptor (R01025, EC 1.1.99.1). Catalysed by choline dehydrogenase: betA (MNY66_06470).
2) Betaine aldehyde => Betaine. Betaine aldehyde + NAD+ + H2O <=> Betaine + NADH + 2 H+ (R02565, EC 1.2.1.8). Catalysed by betaine-aldehyde dehydrogenase: betB (MNY66_06465). Alternatively: Betaine aldehyde + NADP+ + H2O <=> Betaine + NADPH + 2 H+ (R02566, EC 1.2.1.8). Catalysed by betaine-aldehyde dehydrogenase: betB.

## Glycine cleavage system (module M00621, complete in this genome)
1) Glycine + Lipoylprotein <=> [Protein]-S8-aminomethyldihydrolipoyllysine + CO2 (R03425, EC 1.4.4.2). Catalysed by glycine cleavage system P protein (glycine dehydrogenase): gcvP (MNY66_11035).
2) [Protein]-S8-aminomethyldihydrolipoyllysine + Tetrahydrofolate <=> Dihydrolipoylprotein + 5,10-Methylenetetrahydrofolate + Ammonia (R04125, EC 2.1.2.10). Catalysed by glycine cleavage system T protein (aminomethyltransferase): gcvT (MNY66_11045).
3) Dihydrolipoylprotein => Lipoylprotein. Dihydrolipoylprotein + NAD+ <=> Lipoylprotein + NADH + H+ (R03815, EC 1.8.1.4). Catalysed by dihydrolipoyl dehydrogenase: lpdA (MNY66_11130).
4) From the substrate of step 2: Glycine + Tetrahydrofolate => Ammonia + 5,10-Methylenetetrahydrofolate. Glycine + Tetrahydrofolate + NAD+ <=> 5,10-Methylenetetrahydrofolate + Ammonia + CO2 + NADH + H+ (R01221, EC 1.4.1.27). Catalysed by glycine cleavage system P protein (glycine dehydrogenase): gcvP; dihydrolipoyl dehydrogenase: lpdA; glycine cleavage system T protein (aminomethyltransferase): gcvT; glycine cleavage system H protein: gcvH (MNY66_11040).

## Further reactions
* Glycine <=> L-Serine. 5,10-Methylenetetrahydrofolate + Glycine + H2O <=> Tetrahydrofolate + L-Serine (R00945, EC 2.1.2.1). Catalysed by glycine hydroxymethyltransferase: MNY66_10440.
* L-Serine => Pyruvate. L-Serine <=> Pyruvate + Ammonia (R00220, EC 4.3.1.17, 4.3.1.19). Catalysed by L-serine dehydratase: MNY66_04360, MNY66_08760; threonine dehydratase: ilvA (MNY66_14875).
* L-Allothreonine => L-2-Amino-3-oxobutanoic acid. L-Allothreonine + NADP+ <=> L-2-Amino-3-oxobutanoic acid + NADPH + H+ (R10851, EC 1.1.1.381). Catalysed by 3-hydroxy acid dehydrogenase / malonic semialdehyde reductase: ydfG (MNY66_08185).
* L-Threonine => 2-Oxobutanoate. L-Threonine <=> 2-Oxobutanoate + Ammonia (R00996, EC 4.3.1.19). Catalysed by threonine dehydratase: ilvA.
* L-Serine <=> D-Serine (R00589, EC 5.1.1.10). Catalysed by amino-acid racemase: alr (MNY66_00645).
* L-Serine => Phosphatidylserine. CDP-diacylglycerol + L-Serine <=> CMP + Phosphatidylserine (R01800, EC 2.7.8.8). Catalysed by CDP-diacylglycerol---serine O-phosphatidyltransferase: pssA (MNY66_03535).
* L-Serine => L-Tryptophan. L-Serine + Indoleglycerol phosphate <=> L-Tryptophan + D-Glyceraldehyde 3-phosphate + H2O (R02722, EC 4.2.1.20). Catalysed by tryptophan synthase alpha chain: trpA (MNY66_08425); tryptophan synthase beta chain: trpB (MNY66_08420).
* D-Glycerate <=> Hydroxypyruvate. D-Glycerate + NAD+ <=> Hydroxypyruvate + NADH + H+ (R01388, EC 1.1.1.81). Catalysed by glyoxylate/hydroxypyruvate/2-ketogluconate reductase: ghrB (MNY66_12635); glyoxylate/hydroxypyruvate reductase: ghrA (MNY66_07620).
* D-Glycerate <=> Hydroxypyruvate. D-Glycerate + NADP+ <=> Hydroxypyruvate + NADPH + H+ (R01392, EC 1.1.1.79, 1.1.1.81). Catalysed by glyoxylate/hydroxypyruvate/2-ketogluconate reductase: ghrB; glyoxylate/hydroxypyruvate reductase: ghrA.
* D-Glycerate => 2-Phospho-D-glycerate. D-Glycerate + ATP <=> 2-Phospho-D-glycerate + ADP (R08572, EC 2.7.1.165). Catalysed by glycerate 2-kinase: MNY66_12640.
* 2-Phospho-D-glycerate <=> 3-Phospho-D-glycerate (R01518, EC 5.4.2.11). Catalysed by 2,3-bisphosphoglycerate-dependent phosphoglycerate mutase: gpmA (MNY66_03970); 2,3-bisphosphoglycerate-dependent phosphoglycerate mutase: gpmB (MNY66_13290).

## Modules complete in this genome
* Serine biosynthesis, glycerate-3P => serine (M00020)
* Threonine biosynthesis, aspartate => homoserine => threonine (M00018)
* Betaine biosynthesis, choline => betaine (M00555)
* Glycine cleavage system (M00621)
